Regulon: Sp_168300_azsd targets (part 1 of 2)
Species: Spinacia oleracea
Database: PlantRegMap
Method: promoter scan with the factor's binding motif, no further support

Genes with the motif in their promoter (2373):
Sp_209581z16336, Sp_208750_xkek, Sp_086010_wpnh, Sp_141391z5452, Sp_199491z10791, Sp_157361z6376, Sp_208231z13399, Sp_208041z12677, Sp_164801z7117, Sp_005341z235, Sp_179411z8206, Sp_037440_wtfu, Sp_111021z4151, Sp_208211z13234, Sp_207750_zroo, Sp_010291z537, Sp_083461z2965, Sp_097441z3502, Sp_121831z4623, Sp_095531z3423, Sp_208031z12571, Sp_188150_kjqc, Sp_130290_guxa, Sp_208491z14156, Sp_178041z8124,
Sp_062450_shtp, Sp_170031z7474, Sp_192471z9869, Sp_208231z13378, Sp_103240_jxge, Sp_107211z3906, Sp_183981z8749, Sp_125350_tjxn, Sp_181981z8493, Sp_122950_wqyr, Sp_208391z13840, Sp_209241z15991, Sp_052401z1900, Sp_036630_asdp, Sp_202921z11438, Sp_149740_mimh, Sp_204421z11739, Sp_184121z8859, Sp_188170_jjoh, Sp_202791z11247, Sp_208971z15524, Sp_042950_macj, Sp_083461z2960, Sp_202921z11410, Sp_208231z13433,
Sp_040280_suma, Sp_009970_zycn, Sp_199591z10890, Sp_141410_ptsp, Sp_025110_iqaf, Sp_192441z9812, Sp_074761z2603, Sp_164291z6929, Sp_208351z13757, Sp_195221z10180, Sp_208431z13923, Sp_075281z2640, Sp_005351z349, Sp_006411z406, Sp_041301z1542, Sp_208781z14938, Sp_199601z10911, Sp_005341z246, Sp_089360_eagg, Sp_065820_kjou, Sp_157351z6355, Sp_183760_fsoz, Sp_184121z8858, Sp_010970_uhic, Sp_167161z7297,
Sp_200510_qzcm, Sp_207811z12260, Sp_076430_rcgi, Sp_061320_nafw, Sp_111330_gtxi, Sp_202921z11338, Sp_093700_wwof, Sp_212961z18079, Sp_164801z7085, Sp_071101z2472, Sp_164781z7010, Sp_187660_iipq, Sp_207821z12377, Sp_029261z1092, Sp_176211z8019, Sp_166570_usfs, Sp_171651z7655, Sp_110610_jkhx, Sp_184141z8882, Sp_179521z8222, Sp_204431z11755, Sp_021020_ajig, Sp_208781z14972, Sp_157341z6336, Sp_156101z6274,
Sp_074570_xstq, Sp_180181z8306, Sp_208001z12481, Sp_051780_hzfq, Sp_207481z12175, Sp_137320_zint, Sp_208441z13965, Sp_012151z606, Sp_209241z15984, Sp_119561z4544, Sp_151341z5953, Sp_208441z14002, Sp_190511z9657, Sp_171651z7656, Sp_112571z4265, Sp_208251z13607, Sp_208251z13526, Sp_214291z18335, Sp_149680_ahwk, Sp_009841z511, Sp_134210_dqfa, Sp_208571z14431, Sp_214850_szgw, Sp_164811z7133, Sp_195631z10220,
Sp_094630_xhhn, Sp_164291z6900, Sp_165851z7200, Sp_208801z15114, Sp_164781z7012, Sp_083340_zwis, Sp_164281z6868, Sp_208231z13385, Sp_190341z9580, Sp_024731z964, Sp_208181z13072, Sp_207481z12174, Sp_170730_thiw, Sp_208761z14851, Sp_200950_dfjn, Sp_020530_msda, Sp_043550_rfzi, Sp_031410_prpq, Sp_070790_oezu, Sp_118330_asnk, Sp_215111z18474, Sp_139970_umio, Sp_081660_phew, Sp_090651z3199, Sp_163320_dafh,
Sp_021960_hxuk, Sp_208851z15255, Sp_005341z252, Sp_172121z7693, Sp_209241z15986, Sp_208231z13390, Sp_106490_oxfx, Sp_063050_ujup, Sp_155331z6195, Sp_027270_sgyf, Sp_211691z17666, Sp_183911z8729, Sp_208571z14352, Sp_208231z13394, Sp_208731z14808, Sp_208551z14268, Sp_202931z11461, Sp_164801z7056, Sp_164291z6917, Sp_091210_nnor, Sp_208980_qysm, Sp_202921z11407, Sp_109371z4063, Sp_208331z13659, Sp_088680_dhsz,
Sp_164801z7097, Sp_116941z4454, Sp_204541z11779, Sp_137361z5253, Sp_164291z6905, Sp_209131z15829, Sp_029060_anqd, Sp_016710_trks, Sp_208351z13737, Sp_129790_sdim, Sp_210331z16928, Sp_113720_ihkr, Sp_129111z4911, Sp_202720_gghe, Sp_204431z11752, Sp_164291z6930, Sp_183141z8633, Sp_092311z3270, Sp_192471z9882, Sp_054860_zfwh, Sp_192461z9836, Sp_195631z10241, Sp_208781z14937, Sp_213751z18174, Sp_057140_ohgj,
Sp_004300_kxii, Sp_207821z12362, Sp_171291z7526, Sp_032910_kezp, Sp_202330_ksxo, Sp_208231z13391, Sp_208031z12568, Sp_067380_wguk, Sp_166171z7241, Sp_202921z11443, Sp_137270_redw, Sp_212881z18072, Sp_208031z12572, Sp_207821z12373, Sp_119710_emck, Sp_171811z7673, Sp_034161z1296, Sp_208261z13618, Sp_208041z12625, Sp_155480_iagh, Sp_215391z18507, Sp_185480_hyye, Sp_208231z13419, Sp_208231z13446, Sp_193781z9993,
Sp_089780_pzug, Sp_135210_xweq, Sp_030170_eafh, Sp_008740_hruy, Sp_215321z18504, Sp_196181z10351, Sp_165460_uzxp, Sp_159721z6553, Sp_011060_qxui, Sp_157361z6370, Sp_126950_zaup, Sp_207590_mtpq, Sp_005331z204, Sp_158811z6460, Sp_062380_egqt, Sp_106980_orri, Sp_118761z4516, Sp_202921z11406, Sp_012151z608, Sp_161660_zqgd, Sp_131470_drch, Sp_199031z10721, Sp_005351z315, Sp_112571z4253, Sp_109591z4081,
Sp_208351z13763, Sp_164801z7057, Sp_169260_jaof, Sp_153001z6038, Sp_207811z12259, Sp_167780_haik, Sp_146070_psaz, Sp_208231z13325, Sp_201421z11093, Sp_156450_izyj, Sp_191310_rdjy, Sp_208231z13380, Sp_156101z6253, Sp_207820_czwc, Sp_200940_cswo, Sp_195021z10163, Sp_128090_yisu, Sp_193781z10014, Sp_093641z3352, Sp_103990_fyze, Sp_169690_pesp, Sp_174501z7902, Sp_097350_azys, Sp_206160_wins, Sp_115790_sgpx,
Sp_088260_fnaf, Sp_034161z1257, Sp_031211z1145, Sp_024410_cxir, Sp_200951z11042, Sp_164801z7044, Sp_154740_sycp, Sp_208231z13443, Sp_186130_dyxo, Sp_182220_jxzj, Sp_151801z5991, Sp_176041z8011, Sp_207821z12333, Sp_157361z6372, Sp_181450_mmqo, Sp_018510_mgoo, Sp_171651z7631, Sp_206751z12111, Sp_060850_qrce, Sp_206341z12054, Sp_164781z7014, Sp_208981z15542, Sp_183911z8735, Sp_197351z10477, Sp_190361z9619,
Sp_209031z15606, Sp_075090_ueam, Sp_155860_sged, Sp_163811z6794, Sp_204411z11722, Sp_063140_zgkh, Sp_208971z15515, Sp_207811z12252, Sp_003120_eofh, Sp_194011z10050, Sp_204370_dfhn, Sp_115410_secy, Sp_208741z14834, Sp_202921z11326, Sp_207420_nutt, Sp_032830_rafd, Sp_086920_tzzp, Sp_129561z4932, Sp_208251z13588, Sp_184121z8857, Sp_034161z1252, Sp_192480_ahxx, Sp_132081z5036, Sp_119751z4556, Sp_157361z6388,
Sp_158400_jtmy, Sp_190351z9592, Sp_208971z15516, Sp_005351z352, Sp_207821z12347, Sp_104240_qrti, Sp_071960_gkqx, Sp_199470_ayfk, Sp_208781z14968, Sp_127351z4845, Sp_180011z8258, Sp_063400_qmxz, Sp_202931z11475, Sp_199581z10879, Sp_183131z8606, Sp_208231z13409, Sp_005351z316, Sp_042530_wrda, Sp_183981z8754, Sp_210271z16894, Sp_174670_kisf, Sp_208031z12569, Sp_208821z15175, Sp_162960_ieoz, Sp_184850_wpwm,
Sp_195631z10221, Sp_208801z15142, Sp_171370_xsqw, Sp_184000_eoxe, Sp_130741z4979, Sp_208431z13913, Sp_192441z9818, Sp_164801z7077, Sp_096411z3446, Sp_185980_gurn, Sp_019720_oekd, Sp_164291z6907, Sp_169530_rxno, Sp_025401z982, Sp_050090_idgi, Sp_073240_zxkt, Sp_171301z7558, Sp_210531z17134, Sp_189930_mwdc, Sp_083461z2957, Sp_199591z10897, Sp_208821z15174, Sp_042900_yogn, Sp_208821z15171, Sp_019570_mauz,
Sp_164301z6960, Sp_186950_uzmo, Sp_209011z15572, Sp_192471z9854, Sp_145840_tsgx, Sp_192481z9885, Sp_010981z574, Sp_208431z13915, Sp_208251z13581, Sp_197531z10532, Sp_208801z15119, Sp_208231z13356, Sp_197351z10457, Sp_003061z107, Sp_100200_xhim, Sp_192461z9843, Sp_059430_zjkr, Sp_212311z17910, Sp_118020_cnuz, Sp_105000_qgso, Sp_208481z14091, Sp_212581z18024, Sp_171291z7536, Sp_209250_hzzy, Sp_198051z10613,
Sp_171301z7566, Sp_156101z6263, Sp_208351z13741, Sp_092311z3283, Sp_208001z12490, Sp_208491z14120, Sp_209351z16179, Sp_208211z13266, Sp_091160_ruoa, Sp_209581z16332, Sp_209361z16203, Sp_174550_xkie, Sp_204541z11773, Sp_131330_pwyu, Sp_206241z12044, Sp_214011z18252, Sp_208761z14846, Sp_005331z228, Sp_108461z4018, Sp_164301z6941, Sp_164801z7096, Sp_208031z12554, Sp_192461z9845, Sp_208201z13209, Sp_176041z8010,
Sp_034161z1323, Sp_104210_akai, Sp_192471z9873, Sp_001230_nsny, Sp_164801z7098, Sp_187071z9121, Sp_121100_wxyi, Sp_091530_dkoz, Sp_021610_powa, Sp_114710_ykoi, Sp_164291z6916, Sp_198150_ohsc, Sp_208231z13421, Sp_198051z10616, Sp_114160_oiaw, Sp_193790_xjen, Sp_145671z5650, Sp_079240_inzw, Sp_208231z13396, Sp_194811z10142, Sp_172951z7749, Sp_164801z7047, Sp_208431z13938, Sp_206021z11997, Sp_137750_pqom,
Sp_208211z13291, Sp_086481z3069, Sp_164801z7114, Sp_150610_iwud, Sp_207811z12247, Sp_034590_awgs, Sp_120040_icti, Sp_112571z4259, Sp_214541z18399, Sp_202921z11382, Sp_208031z12555, Sp_213651z18147, Sp_183911z8737, Sp_190340_jhfd, Sp_047340_aqug, Sp_181981z8494, Sp_208041z12657, Sp_208481z14089, Sp_107981z3987, Sp_208971z15530, Sp_148940_zkrh, Sp_207821z12409, Sp_207801z12231, Sp_157340_oekn, Sp_208251z13613,
Sp_207811z12264, Sp_208491z14157, Sp_209261z16065, Sp_208041z12612, Sp_195651z10271, Sp_207821z12315, Sp_204421z11738, Sp_107981z3990, Sp_034161z1276, Sp_183911z8738, Sp_208461z14061, Sp_208471z14081, Sp_013400_qwgu, Sp_185780_mquj, Sp_208231z13348, Sp_105231z3816, Sp_208251z13527, Sp_106200_pssf, Sp_207821z12286, Sp_195631z10238, Sp_208231z13342, Sp_149370_pzaq, Sp_180011z8265, Sp_128060_jjde, Sp_196800_qwjx,
Sp_209351z16184, Sp_208231z13393, Sp_208251z13531, Sp_209870_wqet, Sp_123000_huqx, Sp_207821z12327, Sp_195631z10236, Sp_208491z14118, Sp_207831z12430, Sp_216230_yhzj, Sp_209551z16295, Sp_112571z4258, Sp_104750_tauk, Sp_157361z6375, Sp_202921z11276, Sp_120911z4599, Sp_183131z8585, Sp_115100_egpq, Sp_149690_aoya, Sp_195631z10224, Sp_194100_fstz, Sp_184121z8841, Sp_112571z4263, Sp_210351z16968, Sp_164801z7131,
Sp_183131z8605, Sp_208211z13249, Sp_120131z4573, Sp_102501z3712, Sp_208251z13525, Sp_053470_agdp, Sp_178050_naii, Sp_173440_noph, Sp_081601z2860, Sp_203931z11650, Sp_208261z13630, Sp_139121z5321, Sp_208261z13624, Sp_184121z8850, Sp_164301z6949, Sp_208431z13911, Sp_165980_gyjy, Sp_171301z7559, Sp_211231z17412, Sp_085480_fpin, Sp_071870_jtgy, Sp_207801z12239, Sp_180671z8352, Sp_123100_kjoh, Sp_072101z2525,
Sp_199591z10898, Sp_194801z10125, Sp_208041z12604, Sp_188691z9291, Sp_192661z9923, Sp_180181z8295, Sp_164801z7073, Sp_208441z13997, Sp_157361z6358, Sp_143120_neki, Sp_063690_ughi, Sp_049390_xsxr, Sp_061340_haje, Sp_182081z8499, Sp_163811z6786, Sp_189211z9369, Sp_158811z6473, Sp_123471z4688, Sp_211850_xxgd, Sp_202921z11331, Sp_002630_fnqz, Sp_005351z293, Sp_198781z10697, Sp_187951z9201, Sp_208031z12553,
Sp_199571z10800, Sp_083461z2956, Sp_213030_wcxj, Sp_208431z13957, Sp_192240_gtuc, Sp_208041z12601, Sp_164801z7066, Sp_112571z4260, Sp_096720_tgee, Sp_174031z7871, Sp_046320_qemh, Sp_112530_htow, Sp_184440_zjec, Sp_192280_yksy, Sp_208041z12673, Sp_208781z14948, Sp_167271z7324, Sp_188771z9301, Sp_202921z11435, Sp_207821z12300, Sp_159180_fpcn, Sp_208251z13569, Sp_001251z41, Sp_027600_dshj, Sp_164781z7022,
Sp_208391z13806, Sp_208251z13615, Sp_210201z16823, Sp_208391z13824, Sp_037651z1441, Sp_119130_qmgy, Sp_208571z14408, Sp_208251z13515, Sp_163811z6793, Sp_087100_jyhq, Sp_185490_zyff, Sp_098230_jrtf, Sp_122450_neft, Sp_163230_uazh, Sp_171651z7651, Sp_209841z16627, Sp_005351z377, Sp_208971z15526, Sp_002550_kzsc, Sp_180671z8351, Sp_206710_gmkh, Sp_164801z7042, Sp_043460_ship, Sp_164801z7045, Sp_208231z13448,
Sp_208441z13969, Sp_155590_ucgq, Sp_034161z1271, Sp_100530_woqq, Sp_204140_rroy, Sp_208031z12579, Sp_192441z9824, Sp_081601z2867, Sp_189721z9473, Sp_197170_jfhe, Sp_195631z10227, Sp_197531z10519, Sp_192441z9823, Sp_205711z11967, Sp_208351z13762, Sp_112571z4268, Sp_088940_ipna, Sp_109361z4061, Sp_206751z12109, Sp_144290_xgmr, Sp_154841z6133, Sp_171501z7597, Sp_208251z13596, Sp_010530_ogiz, Sp_210211z16827,
Sp_021021z859, Sp_014170_npde, Sp_088350_spyx, Sp_208041z12626, Sp_208001z12491, Sp_200320_jkkr, Sp_206850_npyk, Sp_080590_ajge, Sp_080760_wzgx, Sp_208971z15523, Sp_072770_xriq, Sp_202371z11204, Sp_194510_tznd, Sp_208211z13232, Sp_045800_zxen, Sp_124660_fkoy, Sp_208761z14855, Sp_211570_odnc, Sp_108600_gyrq, Sp_018600_jxnh, Sp_208751z14840, Sp_208231z13306, Sp_092311z3280, Sp_110440_fumj, Sp_210361z17000,
Sp_015880_yuak, Sp_040131z1504, Sp_208481z14099, Sp_208351z13756, Sp_208251z13524, Sp_205811z11977, Sp_164690_gadr, Sp_112780_jroi, Sp_211761z17687, Sp_034161z1297, Sp_207821z12323, Sp_172360_cszh, Sp_090060_ayqj, Sp_143540_gccf, Sp_164291z6912, Sp_208441z13972, Sp_210531z17136, Sp_208241z13477, Sp_013091z637, Sp_181861z8463, Sp_189450_znzt, Sp_098041z3523, Sp_202921z11394, Sp_164301z6957, Sp_184121z8864,
Sp_199571z10810, Sp_034161z1267, Sp_034711z1340, Sp_183981z8748, Sp_099500_zzsu, Sp_208231z13453, Sp_118400_rfrr, Sp_091250_hytq, Sp_208041z12603, Sp_184121z8870, Sp_208431z13946, Sp_163811z6821, Sp_202921z11421, Sp_014940_fchx, Sp_208031z12592, Sp_202931z11466, Sp_184001z8769, Sp_208211z13221, Sp_202931z11460, Sp_141180_yzkx, Sp_164801z7108, Sp_179931z8253, Sp_192450_speq, Sp_199571z10801, Sp_040621z1514,
Sp_211011z17359, Sp_179411z8195, Sp_142240_orzy, Sp_210531z17137, Sp_147130_zjra, Sp_051510_cuco, Sp_025710_ards, Sp_009440_zpfg, Sp_090640_oxaq, Sp_017900_gixk, Sp_203181z11535, Sp_112571z4257, Sp_208821z15178, Sp_150210_cxue, Sp_211221z17401, Sp_012430_xduz, Sp_164281z6882, Sp_053760_rjkf, Sp_037110_jhxt, Sp_009790_nari, Sp_208241z13470, Sp_208781z14943, Sp_108750_wjdt, Sp_189821z9541, Sp_024741z966,
Sp_208231z13398, Sp_132280_cdhh, Sp_094160_kfsk, Sp_199601z10922, Sp_092840_ushx, Sp_052750_rqhp, Sp_032460_cjhx, Sp_186390_tkwx, Sp_175250_zfot, Sp_189721z9472, Sp_208431z13931, Sp_020180_sqec, Sp_175420_ayyz, Sp_208041z12658, Sp_085781z3038, Sp_107211z3907, Sp_190361z9618, Sp_112571z4255, Sp_167261z7300, Sp_209561z16309, Sp_184801z8934, Sp_208251z13536, Sp_016271z735, Sp_208591z14467, Sp_208071z12852,
Sp_022810_jwdk, Sp_032540_yzdj, Sp_034161z1319, Sp_130590_atax, Sp_012600_uczs, Sp_171501z7599, Sp_209241z15989, Sp_034161z1327, Sp_010520_usnw, Sp_005351z328, Sp_085850_yqsf, Sp_147250_fpxr, Sp_063450_zcxn, Sp_152400_ahfk, Sp_055660_rras, Sp_164300_rugz, Sp_203850_kcxa, Sp_192481z9886, Sp_208351z13755, Sp_208071z12789, Sp_213651z18150, Sp_005351z354, Sp_034161z1298, Sp_202921z11388, Sp_005331z209,
Sp_006950_gnmq, Sp_126181z4786, Sp_041141z1530, Sp_211801z17699, Sp_210341z16958, Sp_117361z4466, Sp_184011z8808, Sp_208731z14799, Sp_208121z12911, Sp_056320_edzn, Sp_102211z3700, Sp_112571z4264, Sp_164291z6911, Sp_208201z13168, Sp_111021z4155, Sp_208441z13970, Sp_163811z6802, Sp_199041z10744, Sp_049380_gnos, Sp_073311z2566, Sp_139480_opwz, Sp_182090_zcnh, Sp_163811z6818, Sp_014090_tids, Sp_197161z10436,
Sp_107981z3992, Sp_171301z7561, Sp_086080_qptq, Sp_043180_ctxq, Sp_140230_deym, Sp_197430_kjqj, Sp_199581z10872, Sp_174021z7853, Sp_202921z11270, Sp_208211z13235, Sp_208491z14122, Sp_115760_hjrn, Sp_156101z6239, Sp_167920_uwni, Sp_025211z977, Sp_202921z11327, Sp_208211z13289, Sp_184001z8787, Sp_208971z15512, Sp_164781z7009, Sp_176041z8000, Sp_185870_qqeu, Sp_194801z10113, Sp_208821z15172, Sp_020620_npna,
Sp_127351z4850, Sp_112571z4250, Sp_120430_rjeq, Sp_138000_xtnq, Sp_078311z2707, Sp_212371z17949, Sp_182730_xmgx, Sp_015370_rsra, Sp_175570_eauo, Sp_005351z353, Sp_131450_frwo, Sp_189611z9421, Sp_052490_ugci, Sp_039060_fwxh, Sp_111700_hsfx, Sp_167261z7302, Sp_171301z7551, Sp_034161z1289, Sp_208001z12495, Sp_148880_jjqz, Sp_157540_unnj, Sp_208801z15116, Sp_171291z7532, Sp_145900_natm, Sp_209071z15698,
Sp_083461z2950, Sp_104360_pans, Sp_119371z4535, Sp_192471z9875, Sp_046181z1719, Sp_197351z10463, Sp_166701z7280, Sp_183131z8584, Sp_192441z9821, Sp_054461z1979, Sp_038670_jpyr, Sp_189281z9392, Sp_208431z13945, Sp_092311z3292, Sp_178711z8161, Sp_005351z308, Sp_194801z10137, Sp_076510_ytkf, Sp_208251z13528, Sp_034161z1295, Sp_101010_pury, Sp_208181z13073, Sp_208781z14956, Sp_124080_cxau, Sp_196671z10384,
Sp_099060_qwhu, Sp_107211z3901, Sp_092551z3300, Sp_021010_qkwr, Sp_106621z3856, Sp_208981z15545, Sp_167261z7298, Sp_215041z18464, Sp_208781z14936, Sp_208821z15162, Sp_192441z9834, Sp_022320_njtt, Sp_197541z10538, Sp_202921z11328, Sp_195651z10279, Sp_007280_ztct, Sp_208181z13082, Sp_189921z9550, Sp_111021z4144, Sp_080390_xfjp, Sp_145680_xtns, Sp_209581z16337, Sp_181981z8495, Sp_024970_sghj, Sp_043220_mxnh,
Sp_199051z10748, Sp_157361z6378, Sp_207821z12335, Sp_208071z12758, Sp_174031z7872, Sp_013091z639, Sp_066941z2353, Sp_105171z3813, Sp_208840_zane, Sp_183911z8736, Sp_148561z5821, Sp_208471z14083, Sp_203680_xein, Sp_207821z12312, Sp_164801z7058, Sp_162971z6730, Sp_192411z9797, Sp_202921z11291, Sp_025780_mhkr, Sp_196711z10391, Sp_190411z9650, Sp_208251z13614, Sp_084860_msrg, Sp_099231z3583, Sp_164301z6950,
Sp_157390_gcto, Sp_211691z17654, Sp_208260_znrf, Sp_005281z174, Sp_208251z13502, Sp_114600_ceig, Sp_174021z7859, Sp_164281z6880, Sp_192241z9782, Sp_164801z7127, Sp_195651z10283, Sp_184281z8897, Sp_051341z1868, Sp_180671z8374, Sp_207821z12419, Sp_208391z13869, Sp_189731z9499, Sp_107981z3993, Sp_208231z13299, Sp_184001z8778, Sp_164801z7043, Sp_112571z4254, Sp_194801z10122, Sp_202921z11267, Sp_189721z9471,
Sp_208231z13361, Sp_180181z8298, Sp_186480_ipmh, Sp_111580_xngn, Sp_127831z4867, Sp_081601z2862, Sp_153380_yixq, Sp_211861z17744, Sp_111790_hcqp, Sp_005351z342, Sp_206041z12001, Sp_197561z10571, Sp_199591z10896, Sp_123050_kqiy, Sp_148790_wmfe, Sp_208391z13838, Sp_208211z13258, Sp_065700_esgu, Sp_208431z13919, Sp_164291z6924, Sp_147930_skaf, Sp_188500_wcju, Sp_208571z14313, Sp_205081z11877, Sp_164281z6875,
Sp_113730_qgnz, Sp_184001z8788, Sp_085390_raxs, Sp_081601z2866, Sp_208251z13552, Sp_208041z12659, Sp_121680_dnii, Sp_208231z13425, Sp_093240_chfx, Sp_124540_tnfp, Sp_174810_cpww, Sp_208431z13914, Sp_208781z15099, Sp_083461z2946, Sp_107981z3984, Sp_207831z12428, Sp_181740_dirq, Sp_208181z13078, Sp_200661z11022, Sp_216001z18566, Sp_199590_tkrp, Sp_208041z12648, Sp_167350_oeux, Sp_202921z11431, Sp_205081z11876,
Sp_192481z9884, Sp_184050_wums, Sp_202921z11417, Sp_211060_kksz, Sp_174021z7837, Sp_164791z7036, Sp_197351z10456, Sp_004320_wzsh, Sp_208331z13683, Sp_103920_hsds, Sp_111021z4171, Sp_106990_rpft, Sp_139811z5355, Sp_075050_rnth, Sp_188730_yfoo, Sp_208821z15161, Sp_208251z13575, Sp_199110_hcyc, Sp_180671z8366, Sp_097280_sxre, Sp_208391z13845, Sp_167271z7310, Sp_164801z7107, Sp_135960_kcru, Sp_013701z666,
Sp_194831z10151, Sp_184110_nunm, Sp_208231z13349, Sp_092311z3289, Sp_184141z8881, Sp_016611z748, Sp_042470_zgtq, Sp_015410_nafq, Sp_147300_ndrx, Sp_208041z12638, Sp_184011z8804, Sp_157341z6337, Sp_005341z270, Sp_065481z2317, Sp_180671z8369, Sp_080150_xqgz, Sp_156101z6246, Sp_208441z13968, Sp_069090_remh, Sp_183151z8639, Sp_208211z13228, Sp_049030_mrjg, Sp_207821z12349, Sp_179810_zxmy, Sp_163811z6812,
Sp_201340_afzf, Sp_208231z13404, Sp_171501z7606, Sp_042061z1590, Sp_085331z3016, Sp_179411z8202, Sp_142870_nomu, Sp_147371z5743, Sp_171651z7629, Sp_192481z9892, Sp_164291z6935, Sp_205341z11920, Sp_212141z17854, Sp_174970_yypf, Sp_061870_dixq, Sp_208921z15361, Sp_063090_jhxo, Sp_130030_jufg, Sp_214031z18258, Sp_159050_jowg, Sp_174021z7846, Sp_005331z203, Sp_172720_tdrs, Sp_112180_zgng, Sp_180681z8375,
Sp_208441z14007, Sp_208431z13962, Sp_163811z6810, Sp_208781z14946, Sp_075261z2629, Sp_150521z5924, Sp_183131z8623, Sp_154811z6122, Sp_152351z6016, Sp_027161z1041, Sp_164781z7013, Sp_208781z14950, Sp_149390_nywk, Sp_184141z8883, Sp_137230_jwhm, Sp_123720_fidz, Sp_208041z12665, Sp_207801z12238, Sp_208781z14953, Sp_210351z16965, Sp_183151z8638, Sp_104701z3789, Sp_190351z9591, Sp_208391z13871, Sp_005351z341,
Sp_140670_eieg, Sp_030930_jumq, Sp_105670_kkso, Sp_154841z6131, Sp_197321z10451, Sp_210090_ekmr, Sp_164281z6869, Sp_091070_ttqe, Sp_193781z10003, Sp_213951z18236, Sp_184001z8779, Sp_163811z6817, Sp_145861z5668, Sp_208031z12564, Sp_207811z12265, Sp_163811z6815, Sp_017260_muoq, Sp_127351z4842, Sp_208231z13314, Sp_171301z7549, Sp_203280_xfcj, Sp_176041z8002, Sp_208851z15254, Sp_034161z1268, Sp_008550_pprc,
Sp_208491z14115, Sp_164291z6915, Sp_192441z9822, Sp_202411z11212, Sp_205711z11969, Sp_199041z10732, Sp_188501z9267, Sp_165851z7196, Sp_208951z15482, Sp_058940_sanm, Sp_080780_jwmm, Sp_009200_nhpg, Sp_147600_myea, Sp_208081z12885, Sp_161881z6676, Sp_192471z9872, Sp_047621z1756, Sp_208031z12508, Sp_209581z16342, Sp_033500_ihfk, Sp_194811z10141, Sp_066541z2350, Sp_171651z7648, Sp_208041z12613, Sp_122340_dxwh,
Sp_189731z9479, Sp_112480_owap, Sp_165851z7220, Sp_164520_rrsi, Sp_191930_rtss, Sp_033730_wmhf, Sp_180671z8356, Sp_208951z15484, Sp_079970_dspm, Sp_164801z7040, Sp_176041z7997, Sp_208201z13202, Sp_074750_tphs, Sp_194801z10139, Sp_204431z11759, Sp_179411z8200, Sp_208781z15074, Sp_205711z11965, Sp_202921z11353, Sp_052040_kgya, Sp_208481z14100, Sp_121380_qfgc, Sp_070250_iigh, Sp_188791z9314, Sp_156101z6245
